# RNA biosynthesis > transcriptional regulation > C2C2 transcription factor superfamily

Organism: Digitaria exilis
Source: MapMan bin assignment (PLAZA 5.0)

RNA biosynthesis > transcriptional regulation > C2C2 transcription factor superfamily > transcription factor (BBX-DBB) (19):
Dexi1A01G0019800, Dexi1A01G0021930, Dexi1B01G0018500, Dexi1B01G0020570, Dexi2B01G0022660, Dexi3A01G0005600, Dexi3A01G0007790, Dexi3B01G0005630, Dexi3B01G0007770, Dexi4A01G0003730, Dexi4A01G0023270, Dexi4B01G0003850, Dexi4B01G0022730, Dexi5A01G0002710, Dexi5B01G0002760, Dexi7A01G0011020, Dexi7A01G0014070, Dexi7B01G0011750, Dexi7B01G0014940

RNA biosynthesis > transcriptional regulation > C2C2 transcription factor superfamily > transcription factor (BBX-CO) (21):
Dexi9A01G0011510, Dexi4A01G0010740, Dexi1B01G0024710, Dexi6B01G0018670, Dexi2B01G0034860, Dexi1A01G0025790, Dexi7B01G0012120, Dexi9B01G0011050, Dexi4B01G0011480, DexiUA01G0017960, Dexi4B01G0011060, Dexi1B01G0003840, Dexi1B01G0004080, Dexi2A01G0036190, Dexi7A01G0011310, Dexi1B01G0018800, Dexi1A01G0020090, Dexi1B01G0025250, Dexi1A01G0026430, Dexi4A01G0011220, Dexi1A01G0003970

RNA biosynthesis > transcriptional regulation > C2C2 transcription factor superfamily > GATA trancription factor families (52):
Dexi3A01G0004110, Dexi1A01G0009480, Dexi3B01G0015890, Dexi3B01G0019100, Dexi5B01G0015490, Dexi9A01G0029160, Dexi3A01G0012040, DexiUA01G0007830, Dexi7B01G0011730, Dexi5B01G0022640, Dexi3A01G0035980, Dexi3B01G0037910, Dexi9B01G0001900, Dexi3B01G0016480, Dexi3A01G0015630, Dexi7A01G0014050, Dexi4A01G0022440, Dexi3A01G0004120, Dexi9A01G0021610, Dexi1A01G0021910, Dexi9A01G0013140, Dexi7B01G0015190, Dexi7B01G0014920, Dexi9B01G0009390, Dexi5A01G0015370,
Dexi3A01G0016160, Dexi1B01G0002360, Dexi8B01G0004980, Dexi1B01G0009100, Dexi8A01G0005810, Dexi5B01G0026910, Dexi1A01G0002400, Dexi3B01G0004130, Dexi9B01G0015310, Dexi3A01G0018650, Dexi4B01G0021690, Dexi1B01G0020550, Dexi9B01G0021050, Dexi9A01G0002180, Dexi5A01G0022400, Dexi1B01G0029620, Dexi3B01G0012170, Dexi7A01G0010980, Dexi4B01G0021680, Dexi5A01G0026690, Dexi9A01G0047270, Dexi7A01G0014310, Dexi4A01G0015850, Dexi9B01G0046670, Dexi9B01G0028010,
Dexi3B01G0004150, Dexi1A01G0030770

RNA biosynthesis > transcriptional regulation > C2C2 transcription factor superfamily > transcription factor (YABBY) (17):
Dexi2A01G0003440, Dexi9A01G0015055, Dexi7B01G0014700, Dexi1B01G0020420, Dexi9A01G0043000, Dexi7A01G0013880, Dexi9B01G0018210, Dexi9B01G0042190, Dexi2B01G0003260, DexiUA01G0020280, Dexi2B01G0029740, Dexi9B01G0013485, DexiUA01G0028000, Dexi2A01G0030890, Dexi1A01G0021800, Dexi3B01G0037740, Dexi9A01G0018730

RNA biosynthesis > transcriptional regulation > C2C2 transcription factor superfamily > transcription factor (DOF) (38):
- Dexi1A01G0023140
- Dexi1B01G0022120
- Dexi2A01G0027820
- Dexi3A01G0000180
- Dexi3A01G0008750
- Dexi3A01G0033090
- Dexi3B01G0000110
- Dexi3B01G0008900
- Dexi3B01G0034500
- Dexi5A01G0003340
- Dexi5A01G0011960
- Dexi5A01G0013070
- Dexi5A01G0022950
- Dexi5B01G0003380
- Dexi5B01G0012290
- Dexi5B01G0023220
- Dexi5B01G0033580
- Dexi7A01G0015830
- Dexi7B01G0016530
- Dexi8A01G0000110
- Dexi8A01G0004610
- Dexi8A01G0004630
- Dexi8B01G0000110
- Dexi8B01G0004030
- Dexi9A01G0003240
- Dexi9A01G0007520
- Dexi9A01G0019410
- Dexi9A01G0023840
- Dexi9A01G0039840
- Dexi9A01G0045820
- Dexi9B01G0002990
- Dexi9B01G0007180
- Dexi9B01G0012200
- Dexi9B01G0018970
- Dexi9B01G0023240
- Dexi9B01G0038870
- Dexi9B01G0045100
- DexiUA01G0014330

Identifier: 15.5.1
Parent bin: RNA biosynthesis > transcriptional regulation
Child terms with annotated genes: RNA biosynthesis > transcriptional regulation > C2C2 transcription factor superfamily > transcription factor (BBX-DBB) (19); RNA biosynthesis > transcriptional regulation > C2C2 transcription factor superfamily > transcription factor (BBX-CO) (21); RNA biosynthesis > transcriptional regulation > C2C2 transcription factor superfamily > GATA trancription factor families (52); RNA biosynthesis > transcriptional regulation > C2C2 transcription factor superfamily > transcription factor (YABBY) (17); RNA biosynthesis > transcriptional regulation > C2C2 transcription factor superfamily > transcription factor (DOF) (38)
